Triacylglycerol biosynthesis in Alteromonas genovensis

Class: Glycerolipid metabolism. Proteins placed by automatic annotation (unreviewed entries).

Member: diacylglycerol O-acyltransferase (EC 2.3.1.20). Genes: GTQ48_16640 (A0A6N9TLY1)
  an acyl-CoA + a 1,2-diacyl-sn-glycerol = a triacyl-sn-glycerol + CoA [RHEA:10868]
